chitin degradation III (carnivorous plants)

Organism: Aquilegia coerulea
Source: AcoeruleaCyc enzyme list, placed on PMN pathways by enzyme name (computationally predicted pathway/genome database)

Steps:
1. chitin + H2O => 2 chitodextrin (EC 3.2.1.14; 3.2.1.14-RXN)
   enzyme: endochitinase, encoded by Aqcoe1G359800, Aqcoe5G404300, Aqcoe5G441800, Aqcoe2G170500, Aqcoe2G168600, Aqcoe2G213800, Aqcoe5G195800, Aqcoe6G036100, Aqcoe2G242200, Aqcoe6G193200, Aqcoe3G432800, Aqcoe3G432700, Aqcoe4G260700, Aqcoe7G383000, Aqcoe7G363200, Aqcoe7G371900, Aqcoe7G269900, Aqcoe7G363300, Aqcoe7G270100, Aqcoe7G270000, Aqcoe1G440700, Aqcoe1G481400, Aqcoe1G359600, Aqcoe1G359900

Genes (24): Aqcoe1G359800, Aqcoe5G404300, Aqcoe5G441800, Aqcoe2G170500, Aqcoe2G168600, Aqcoe2G213800, Aqcoe5G195800, Aqcoe6G036100, Aqcoe2G242200, Aqcoe6G193200, Aqcoe3G432800, Aqcoe3G432700, Aqcoe4G260700, Aqcoe7G383000, Aqcoe7G363200, Aqcoe7G371900, Aqcoe7G269900, Aqcoe7G363300, Aqcoe7G270100, Aqcoe7G270000, Aqcoe1G440700, Aqcoe1G481400, Aqcoe1G359600, Aqcoe1G359900

Identifier: PWY-6814
Pathway class: Chitin Degradation
Evidence in the reference record: computational

Summary (from the reference record of this pathway):
A few plants have specialized their physiology to consume and digest insects as a source of nutrients [PMID 20009546]. There are several species of such carnivorous plants, Nepenthes popularly known as the pitcher plant is one such plant. The pitchers are specialized morphological adaptations geared to trap, retain and digest insects [PMID 21135573]. The pitcher contains fluids rich in digestive enzymes and is highly acidic. Studies have shown that, when a prey is trapped, the pH in the picther fluid drops. This is considered a significant step for digestion and absorption of prey-derived nutrients. The lowering of pH or acidification is brought about by proton-pumps. In this study [PMID 11525511], three kinds of pumps were identified which are spatially distributed in the pitchers. Plasma-membrane (PM) H+-ATPase gene, NaPHA3, was considerably higher in the pitchers followed by the putative vacuolar H+-ATPase gene, NaVHA1, or the putative vacuolar H+-pyrophosphatase gene, NaV-HP1. Expression analysis showed that PM H+-ATPase gene, Na-PHA1, was seen in the head cells of digestive glands in the lower part of pitchers, where proton extrusion may occur [PMID 11525511]. Several other enzymes are reported in the pitcher fluids such as beta-D-xylosidase, beta-1,3-glucanase and chitinases. The exact sequence of biochemical digestion of prey is yet to be elucidated, here we have shown a metabolic cluster of reactions that have been characterized so far: a) proton pumps, and b) chitinases from pitchers of Nepenthes [PMID 18183948]. The chitinases are essential for the degradation of the hard chitin exteriors of the insect preys.
